Gluconeogenesis in Thermococcus paralvinellae

Class: Carbohydrate biosynthesis. Proteins placed by automatic annotation (unreviewed entries).

Member: phosphoenolpyruvate carboxykinase (GTP) (EC 4.1.1.32). Genes: pckG (TES1_0296, W0I5G9)
  oxaloacetate + GTP = phosphoenolpyruvate + GDP + CO2 [RHEA:10388]
Member: fructose-bisphosphatase (EC 3.1.3.11); fructose-bisphosphate aldolase (EC 4.1.2.13). Genes: fbp (TES1_1818, W0I9T8)
  beta-D-fructose 1,6-bisphosphate + H2O = beta-D-fructose 6-phosphate + phosphate [RHEA:11064]
  beta-D-fructose 1,6-bisphosphate = D-glyceraldehyde 3-phosphate + dihydroxyacetone phosphate [RHEA:14729]
Member: pyruvate, water dikinase (EC 2.7.9.2). Genes: TES1_0064 (W0I0A6)
  pyruvate + ATP + H2O = phosphoenolpyruvate + AMP + phosphate + 2 H(+) [RHEA:11364]
Member: triose-phosphate isomerase (EC 5.3.1.1). Genes: tpiA (TES1_1820, W0I9P5)
  D-glyceraldehyde 3-phosphate = dihydroxyacetone phosphate [RHEA:18585]
